Regulon: BGIOSGA032378 targets (part 4 of 5)
Species: Oryza sativa Indica Group
Database: PlantRegMap
Method: promoter scan with the factor's binding motif, no further support

Genes with the motif in their promoter, continued:
BGIOSGA003515 BGIOSGA002626 BGIOSGA035847 BGIOSGA005148 BGIOSGA002789 BGIOSGA011632 BGIOSGA014416 BGIOSGA021055 BGIOSGA023240 BGIOSGA007236 BGIOSGA040605 BGIOSGA007133 BGIOSGA002188 BGIOSGA005840 BGIOSGA018651 BGIOSGA016469 BGIOSGA028855 BGIOSGA001436 BGIOSGA004730 BGIOSGA025219 BGIOSGA019172 BGIOSGA031514 BGIOSGA004312 BGIOSGA031147 BGIOSGA002180
BGIOSGA023306 BGIOSGA035695 BGIOSGA001977 BGIOSGA011381 BGIOSGA011130 BGIOSGA016882 BGIOSGA014617 BGIOSGA023659 BGIOSGA008053 BGIOSGA009242 BGIOSGA020052 BGIOSGA002406 BGIOSGA034655 BGIOSGA035834 BGIOSGA024510 BGIOSGA016321 BGIOSGA008805 BGIOSGA035895 BGIOSGA002012 BGIOSGA016813 BGIOSGA032024 BGIOSGA036058 BGIOSGA004893 BGIOSGA033249 BGIOSGA010189
BGIOSGA026605 BGIOSGA026471 BGIOSGA019314 BGIOSGA027625 BGIOSGA008925 BGIOSGA008128 BGIOSGA019337 BGIOSGA031720 BGIOSGA028952 BGIOSGA035562 BGIOSGA005197 BGIOSGA020633 BGIOSGA020117 BGIOSGA031873 BGIOSGA011251 BGIOSGA000105 BGIOSGA020714 BGIOSGA024059 BGIOSGA036902 BGIOSGA008860 BGIOSGA036070 BGIOSGA020954 BGIOSGA002591 BGIOSGA012453 BGIOSGA028295
BGIOSGA004151 BGIOSGA016947 BGIOSGA007669 BGIOSGA010255 BGIOSGA032529 BGIOSGA026580 BGIOSGA007532 BGIOSGA014508 BGIOSGA026404 BGIOSGA020211 BGIOSGA013621 BGIOSGA026136 BGIOSGA022683 BGIOSGA021285 BGIOSGA037742 BGIOSGA034279 BGIOSGA021775 BGIOSGA015140 BGIOSGA035910 BGIOSGA034816 BGIOSGA026505 BGIOSGA002271 BGIOSGA011012 BGIOSGA006866 BGIOSGA021966
BGIOSGA025728 BGIOSGA031722 BGIOSGA021842 BGIOSGA038384 BGIOSGA027742 BGIOSGA019877 BGIOSGA036251 BGIOSGA018581 BGIOSGA008493 BGIOSGA022752 BGIOSGA031432 BGIOSGA031953 BGIOSGA000800 BGIOSGA007760 BGIOSGA023827 BGIOSGA030396 BGIOSGA006832 BGIOSGA006185 BGIOSGA025055 BGIOSGA030869 BGIOSGA013571 BGIOSGA033883 BGIOSGA036200 BGIOSGA021572 BGIOSGA019771
BGIOSGA025411 BGIOSGA016863 BGIOSGA037825 BGIOSGA003462 BGIOSGA026835 BGIOSGA030120 BGIOSGA001360 BGIOSGA027053 BGIOSGA038658 BGIOSGA004523 BGIOSGA023608 BGIOSGA024345 BGIOSGA008398 BGIOSGA012235 BGIOSGA024385 BGIOSGA009210 BGIOSGA000718 BGIOSGA020345 BGIOSGA017911 BGIOSGA000678 BGIOSGA015092 BGIOSGA027817 BGIOSGA023248 BGIOSGA030404 BGIOSGA015199
BGIOSGA007329 BGIOSGA003927 BGIOSGA012068 BGIOSGA014845 BGIOSGA004996 BGIOSGA031169 BGIOSGA002564 BGIOSGA029440 BGIOSGA004835 BGIOSGA024428 BGIOSGA018967 BGIOSGA015793 BGIOSGA028428 BGIOSGA000816 BGIOSGA033507 BGIOSGA008225 BGIOSGA007272 BGIOSGA026612 BGIOSGA013933 BGIOSGA031778 BGIOSGA037001 BGIOSGA014125 BGIOSGA010108 BGIOSGA030938 BGIOSGA036763
BGIOSGA026460 BGIOSGA008000 BGIOSGA012523 BGIOSGA027054 BGIOSGA018853 BGIOSGA016846 BGIOSGA011022 BGIOSGA037420 BGIOSGA037805 BGIOSGA037861 BGIOSGA009252 BGIOSGA008192 BGIOSGA000721 BGIOSGA007552 BGIOSGA011366 BGIOSGA020531 BGIOSGA017263 BGIOSGA019044 BGIOSGA034702 BGIOSGA028747 BGIOSGA004696 BGIOSGA034486 BGIOSGA031397 BGIOSGA018482 BGIOSGA025352
BGIOSGA033587 BGIOSGA025873 BGIOSGA035350 BGIOSGA035359 BGIOSGA038035 BGIOSGA013580 BGIOSGA003898 BGIOSGA024984 BGIOSGA037984 BGIOSGA015972 BGIOSGA031707 BGIOSGA009213 BGIOSGA028982 BGIOSGA020319 BGIOSGA010204 BGIOSGA014057 BGIOSGA001189 BGIOSGA033978 BGIOSGA018115 BGIOSGA020000 BGIOSGA034267 BGIOSGA021183 BGIOSGA023536 BGIOSGA025875 BGIOSGA025266
BGIOSGA019041 BGIOSGA007344 BGIOSGA003860 BGIOSGA000907 BGIOSGA029898 BGIOSGA021609 BGIOSGA017787 BGIOSGA001869 BGIOSGA005341 BGIOSGA001670 BGIOSGA025162 BGIOSGA016362 BGIOSGA014342 BGIOSGA016365 BGIOSGA034570 BGIOSGA010268 BGIOSGA031256 BGIOSGA000083 BGIOSGA013629 BGIOSGA015086 BGIOSGA018218 BGIOSGA012072 BGIOSGA011698 BGIOSGA022092 BGIOSGA023644
BGIOSGA017384 BGIOSGA030988 BGIOSGA035344 BGIOSGA027141 BGIOSGA006114 BGIOSGA034086 BGIOSGA024653 BGIOSGA019112 BGIOSGA036782 BGIOSGA020720 BGIOSGA012532 BGIOSGA015653 BGIOSGA029676 BGIOSGA011040 BGIOSGA022586 BGIOSGA010898 BGIOSGA008527 BGIOSGA036792 BGIOSGA026513 BGIOSGA002074 BGIOSGA007394 BGIOSGA017236 BGIOSGA007331 BGIOSGA026850 BGIOSGA030234
BGIOSGA018652 BGIOSGA009654 BGIOSGA007324 BGIOSGA029990 BGIOSGA000380 BGIOSGA020989 BGIOSGA010115 BGIOSGA000360 BGIOSGA018810 BGIOSGA007807 BGIOSGA017178 BGIOSGA006737 BGIOSGA000952 BGIOSGA035284 BGIOSGA013142 BGIOSGA014304 BGIOSGA031525 BGIOSGA011813 BGIOSGA021035 BGIOSGA007017 BGIOSGA027915 BGIOSGA019894 BGIOSGA015326 BGIOSGA023322 BGIOSGA027267
BGIOSGA012001 BGIOSGA032992 BGIOSGA009376 BGIOSGA001992 BGIOSGA004966 BGIOSGA026327 BGIOSGA028769 BGIOSGA029558 BGIOSGA010828 BGIOSGA028718 BGIOSGA027148 BGIOSGA013460 BGIOSGA026055 BGIOSGA002203 BGIOSGA013118 BGIOSGA010214 BGIOSGA034771 BGIOSGA009334 BGIOSGA000679 BGIOSGA012097 BGIOSGA035975 BGIOSGA019619 BGIOSGA025995 BGIOSGA030654 BGIOSGA026908
BGIOSGA016315 BGIOSGA037060 BGIOSGA014161 BGIOSGA015302 BGIOSGA009406 BGIOSGA008336 BGIOSGA030341 BGIOSGA023092 BGIOSGA012788 BGIOSGA013041 BGIOSGA025806 BGIOSGA028225 BGIOSGA000684 BGIOSGA024054 BGIOSGA006399 BGIOSGA008194 BGIOSGA035423 BGIOSGA016492 BGIOSGA030518 BGIOSGA032164 BGIOSGA012895 BGIOSGA006817 BGIOSGA010216 BGIOSGA014628 BGIOSGA033515
BGIOSGA006260 BGIOSGA010850 BGIOSGA027609 BGIOSGA009487 BGIOSGA008613 BGIOSGA037089 BGIOSGA016100 BGIOSGA030449 BGIOSGA001740 BGIOSGA030910 BGIOSGA006234 BGIOSGA000373 BGIOSGA002279 BGIOSGA034603 BGIOSGA030537 BGIOSGA022685 BGIOSGA013846 BGIOSGA007705 BGIOSGA032141 BGIOSGA001108 BGIOSGA002946 BGIOSGA005467 BGIOSGA031017 BGIOSGA021762 BGIOSGA033404
BGIOSGA017494 BGIOSGA009183 BGIOSGA036872 BGIOSGA034497 BGIOSGA000925 BGIOSGA002567 BGIOSGA029256 BGIOSGA017566 BGIOSGA024439 BGIOSGA024975 BGIOSGA006942 BGIOSGA010865 BGIOSGA034476 BGIOSGA027640 BGIOSGA004133 BGIOSGA015061 BGIOSGA009314 BGIOSGA012351 BGIOSGA038000 BGIOSGA013787 BGIOSGA033032 BGIOSGA028051 BGIOSGA034809 BGIOSGA034856 BGIOSGA012067
BGIOSGA013128 BGIOSGA019066 BGIOSGA033734 BGIOSGA028285 BGIOSGA037704 BGIOSGA007434 BGIOSGA033213 BGIOSGA030050 BGIOSGA023147 BGIOSGA003192 BGIOSGA007264 BGIOSGA034020 BGIOSGA007022 BGIOSGA006624 BGIOSGA004140 BGIOSGA008789 BGIOSGA028776 BGIOSGA028365 BGIOSGA020003 BGIOSGA018276 BGIOSGA006831 BGIOSGA001375 BGIOSGA021854 BGIOSGA025215 BGIOSGA007847
BGIOSGA029381 BGIOSGA005099 BGIOSGA028179 BGIOSGA021795 BGIOSGA011509 BGIOSGA033039 BGIOSGA027541 BGIOSGA039076 BGIOSGA005848 BGIOSGA035621 BGIOSGA005727 BGIOSGA029004 BGIOSGA011318 BGIOSGA016252 BGIOSGA037300 BGIOSGA031091 BGIOSGA020024 BGIOSGA002634 BGIOSGA014422 BGIOSGA011371 BGIOSGA030233 BGIOSGA026188 BGIOSGA028580 BGIOSGA009378 BGIOSGA032926
BGIOSGA034592 BGIOSGA013915 BGIOSGA028246 BGIOSGA010337 BGIOSGA026081 BGIOSGA006187 BGIOSGA033352 BGIOSGA037268 BGIOSGA029586 BGIOSGA007992 BGIOSGA003577 BGIOSGA017874 BGIOSGA007061 BGIOSGA002796 BGIOSGA032939 BGIOSGA022120 BGIOSGA004610 BGIOSGA000364 BGIOSGA025271 BGIOSGA035660 BGIOSGA018061 BGIOSGA033522 BGIOSGA017080 BGIOSGA031029 BGIOSGA036097
BGIOSGA037510 BGIOSGA008868 BGIOSGA031283 BGIOSGA019301 BGIOSGA017261 BGIOSGA018869 BGIOSGA015167 BGIOSGA015873 BGIOSGA025167 BGIOSGA011323 BGIOSGA015755 BGIOSGA029617 BGIOSGA027363 BGIOSGA029290 BGIOSGA031434 BGIOSGA007490 BGIOSGA005237 BGIOSGA028614 BGIOSGA013774 BGIOSGA013910 BGIOSGA037881 BGIOSGA028479 BGIOSGA014966 BGIOSGA029211 BGIOSGA008599
BGIOSGA032817 BGIOSGA037043 BGIOSGA001858 BGIOSGA004961 BGIOSGA019281 BGIOSGA037678 BGIOSGA031211 BGIOSGA027003 BGIOSGA013990 BGIOSGA015739 BGIOSGA025787 BGIOSGA023199 BGIOSGA022624 BGIOSGA040492 BGIOSGA016597 BGIOSGA025523 BGIOSGA021593 BGIOSGA001943 BGIOSGA001674 BGIOSGA001001 BGIOSGA029446 BGIOSGA035165 BGIOSGA022159 BGIOSGA017497 BGIOSGA018253
BGIOSGA037543 BGIOSGA011706 BGIOSGA011877 BGIOSGA030604 BGIOSGA013482 BGIOSGA011008 BGIOSGA010208 BGIOSGA010165 BGIOSGA009592 BGIOSGA001482 BGIOSGA014506 BGIOSGA005024 BGIOSGA016707 BGIOSGA002398 BGIOSGA036285 BGIOSGA003975 BGIOSGA010164 BGIOSGA027415 BGIOSGA015263 BGIOSGA005968 BGIOSGA005083 BGIOSGA024076 BGIOSGA027515 BGIOSGA028594 BGIOSGA028520
BGIOSGA008861 BGIOSGA032525 BGIOSGA021216 BGIOSGA030494 BGIOSGA019540 BGIOSGA028884 BGIOSGA003093 BGIOSGA022989 BGIOSGA001743 BGIOSGA036904 BGIOSGA005376 BGIOSGA000212 BGIOSGA029959 BGIOSGA010344 BGIOSGA008397 BGIOSGA016644 BGIOSGA034880 BGIOSGA022820 BGIOSGA006809 BGIOSGA037851 BGIOSGA003639 BGIOSGA020749 BGIOSGA009420 BGIOSGA005535 BGIOSGA031307
BGIOSGA002825 BGIOSGA007543 BGIOSGA033738 BGIOSGA009321 BGIOSGA008262 BGIOSGA016715 BGIOSGA030597 BGIOSGA002801 BGIOSGA021752 BGIOSGA024249 BGIOSGA004787 BGIOSGA029232 BGIOSGA012071 BGIOSGA032256 BGIOSGA025452 BGIOSGA030288 BGIOSGA025751 BGIOSGA012803 BGIOSGA028276 BGIOSGA010565 BGIOSGA015672 BGIOSGA023716 BGIOSGA017613 BGIOSGA014374 BGIOSGA016592
BGIOSGA027632 BGIOSGA008533 BGIOSGA009229 BGIOSGA013991 BGIOSGA028187 BGIOSGA005975 BGIOSGA036548 BGIOSGA025948 BGIOSGA017839 BGIOSGA033210 BGIOSGA019258 BGIOSGA028236 BGIOSGA013077 BGIOSGA037081 BGIOSGA009516 BGIOSGA023203 BGIOSGA011426 BGIOSGA009341 BGIOSGA009696 BGIOSGA024286 BGIOSGA010970 BGIOSGA023921 BGIOSGA010436 BGIOSGA019908 BGIOSGA015944
BGIOSGA025512 BGIOSGA019348 BGIOSGA036439 BGIOSGA026123 BGIOSGA018031 BGIOSGA008318 BGIOSGA020784 BGIOSGA004390 BGIOSGA009543 BGIOSGA003551 BGIOSGA025153 BGIOSGA023526 BGIOSGA008694 BGIOSGA029980 BGIOSGA025713 BGIOSGA005167 BGIOSGA014672 BGIOSGA003832 BGIOSGA026963 BGIOSGA000249 BGIOSGA009814 BGIOSGA009463 BGIOSGA034660 BGIOSGA022400 BGIOSGA017987
BGIOSGA037356 BGIOSGA009894 BGIOSGA009675 BGIOSGA028265 BGIOSGA008707 BGIOSGA034947 BGIOSGA024295 BGIOSGA019889 BGIOSGA015932 BGIOSGA002461 BGIOSGA001022 BGIOSGA017334 BGIOSGA000909 BGIOSGA004254 BGIOSGA013547 BGIOSGA002799 BGIOSGA033596 BGIOSGA035020 BGIOSGA007480 BGIOSGA030530 BGIOSGA018433 BGIOSGA022225 BGIOSGA015355 BGIOSGA026283 BGIOSGA036740
BGIOSGA031594 BGIOSGA007428 BGIOSGA016991 BGIOSGA007557 BGIOSGA005804 BGIOSGA028247 BGIOSGA022461 BGIOSGA029432 BGIOSGA007545 BGIOSGA028549 BGIOSGA037270 BGIOSGA020440 BGIOSGA034609 BGIOSGA030653 BGIOSGA011139 BGIOSGA027285 BGIOSGA024996 BGIOSGA037103 BGIOSGA026161 BGIOSGA009166 BGIOSGA003711 BGIOSGA018032 BGIOSGA025837 BGIOSGA014095 BGIOSGA036510
BGIOSGA012456 BGIOSGA014588 BGIOSGA016437 BGIOSGA004870 BGIOSGA014121 BGIOSGA001473 BGIOSGA015822 BGIOSGA004307 BGIOSGA012364 BGIOSGA011352 BGIOSGA000211 BGIOSGA022351 BGIOSGA027702 BGIOSGA037846 BGIOSGA037796 BGIOSGA018541 BGIOSGA034749 BGIOSGA002571 BGIOSGA020732 BGIOSGA013687 BGIOSGA026738 BGIOSGA018193 BGIOSGA035578 BGIOSGA018951 BGIOSGA014730
BGIOSGA013691 BGIOSGA005072 BGIOSGA004223 BGIOSGA028550 BGIOSGA019690 BGIOSGA013908 BGIOSGA029427 BGIOSGA029664 BGIOSGA010714 BGIOSGA016106 BGIOSGA004500 BGIOSGA005785 BGIOSGA036379 BGIOSGA006806 BGIOSGA011365 BGIOSGA035021 BGIOSGA024985 BGIOSGA036362 BGIOSGA007902 BGIOSGA029682 BGIOSGA033781 BGIOSGA003987 BGIOSGA037235 BGIOSGA025418 BGIOSGA015005
BGIOSGA000956 BGIOSGA001512 BGIOSGA037091 BGIOSGA007444 BGIOSGA030843 BGIOSGA009803 BGIOSGA018210 BGIOSGA000292 BGIOSGA033989 BGIOSGA024320 BGIOSGA025140 BGIOSGA002135 BGIOSGA025159 BGIOSGA006828 BGIOSGA031891 BGIOSGA011855 BGIOSGA036523 BGIOSGA004731 BGIOSGA009102 BGIOSGA028556 BGIOSGA019841 BGIOSGA016520 BGIOSGA017078 BGIOSGA007697 BGIOSGA006268
BGIOSGA003195 BGIOSGA027887 BGIOSGA021252 BGIOSGA012737 BGIOSGA019490 BGIOSGA010913 BGIOSGA015738 BGIOSGA020883 BGIOSGA018097 BGIOSGA028798 BGIOSGA037000 BGIOSGA033843 BGIOSGA001390 BGIOSGA000794 BGIOSGA023115 BGIOSGA011626 BGIOSGA001610 BGIOSGA005665 BGIOSGA009579 BGIOSGA032702 BGIOSGA024341 BGIOSGA032736 BGIOSGA004209 BGIOSGA019003 BGIOSGA005679
BGIOSGA037492 BGIOSGA008821 BGIOSGA031232 BGIOSGA031319 BGIOSGA000723 BGIOSGA005408 BGIOSGA031180 BGIOSGA027547 BGIOSGA008848 BGIOSGA018878 BGIOSGA002862 BGIOSGA029843 BGIOSGA015129 BGIOSGA034097 BGIOSGA003478 BGIOSGA012772 BGIOSGA002022 BGIOSGA006739 BGIOSGA009303 BGIOSGA032012 BGIOSGA007402 BGIOSGA016257 BGIOSGA002067 BGIOSGA033500 BGIOSGA018169
BGIOSGA001582 BGIOSGA032726 BGIOSGA004338 BGIOSGA023107 BGIOSGA008844 BGIOSGA019021 BGIOSGA018506 BGIOSGA007607 BGIOSGA023457 BGIOSGA029261 BGIOSGA000803 BGIOSGA017392 BGIOSGA004221 BGIOSGA000696 BGIOSGA028503 BGIOSGA003796 BGIOSGA035410 BGIOSGA022130 BGIOSGA022162 BGIOSGA009583 BGIOSGA029976 BGIOSGA005289 BGIOSGA017907 BGIOSGA018644 BGIOSGA019693
BGIOSGA033501 BGIOSGA019687 BGIOSGA027675 BGIOSGA008060 BGIOSGA011321 BGIOSGA001963 BGIOSGA025445 BGIOSGA023269 BGIOSGA022262 BGIOSGA003888 BGIOSGA010082 BGIOSGA005642 BGIOSGA037877 BGIOSGA020416 BGIOSGA018634 BGIOSGA021113 BGIOSGA004170 BGIOSGA015053 BGIOSGA001764 BGIOSGA006616 BGIOSGA008131 BGIOSGA020761 BGIOSGA031774 BGIOSGA021709 BGIOSGA030489
BGIOSGA023359 BGIOSGA040697 BGIOSGA037009 BGIOSGA034055 BGIOSGA000150 BGIOSGA006550 BGIOSGA023470 BGIOSGA036046 BGIOSGA026147 BGIOSGA038424 BGIOSGA030475 BGIOSGA002931 BGIOSGA026959 BGIOSGA005420 BGIOSGA003695 BGIOSGA038491 BGIOSGA024391 BGIOSGA005164 BGIOSGA017750 BGIOSGA021518 BGIOSGA034897 BGIOSGA033383 BGIOSGA038034 BGIOSGA016416 BGIOSGA027900
BGIOSGA014956 BGIOSGA026221 BGIOSGA033296 BGIOSGA031006 BGIOSGA026588 BGIOSGA033494 BGIOSGA000834 BGIOSGA018717 BGIOSGA011683 BGIOSGA037152 BGIOSGA040518 BGIOSGA027328 BGIOSGA003262 BGIOSGA027652 BGIOSGA011675 BGIOSGA023035 BGIOSGA035768 BGIOSGA019504 BGIOSGA019578 BGIOSGA009094 BGIOSGA007905 BGIOSGA032879 BGIOSGA017572 BGIOSGA033258 BGIOSGA019106
BGIOSGA017945 BGIOSGA030676 BGIOSGA036201 BGIOSGA011665 BGIOSGA005320 BGIOSGA004255 BGIOSGA038121 BGIOSGA019055 BGIOSGA020009 BGIOSGA030132 BGIOSGA034649 BGIOSGA010632 BGIOSGA001732 BGIOSGA021882 BGIOSGA037709 BGIOSGA029411 BGIOSGA032940 BGIOSGA026486 BGIOSGA016382 BGIOSGA024970 BGIOSGA029823 BGIOSGA025596 BGIOSGA016281 BGIOSGA016744 BGIOSGA005054
BGIOSGA009267 BGIOSGA032420 BGIOSGA021873 BGIOSGA003485 BGIOSGA019185 BGIOSGA012858 BGIOSGA007315 BGIOSGA014803 BGIOSGA018594 BGIOSGA005329 BGIOSGA030419 BGIOSGA019565 BGIOSGA037317 BGIOSGA012766 BGIOSGA028257 BGIOSGA018793 BGIOSGA031114 BGIOSGA021649 BGIOSGA026673 BGIOSGA004815 BGIOSGA003319 BGIOSGA021247 BGIOSGA003620 BGIOSGA035318 BGIOSGA005382
BGIOSGA006478 BGIOSGA018546 BGIOSGA002633 BGIOSGA008340 BGIOSGA024329 BGIOSGA007374 BGIOSGA016908 BGIOSGA015770 BGIOSGA009323 BGIOSGA021823 BGIOSGA012246 BGIOSGA029539 BGIOSGA006243 BGIOSGA020648 BGIOSGA013475 BGIOSGA020553 BGIOSGA001922 BGIOSGA019388 BGIOSGA027945 BGIOSGA036617 BGIOSGA021849 BGIOSGA036701 BGIOSGA026957 BGIOSGA031647 BGIOSGA009383
BGIOSGA001156 BGIOSGA028862 BGIOSGA001201 BGIOSGA022598 BGIOSGA013869 BGIOSGA033609 BGIOSGA002583 BGIOSGA011284 BGIOSGA036736 BGIOSGA032409 BGIOSGA020273 BGIOSGA004583 BGIOSGA001451 BGIOSGA023422 BGIOSGA028233 BGIOSGA034278 BGIOSGA007870 BGIOSGA017394 BGIOSGA024462 BGIOSGA009928 BGIOSGA007714 BGIOSGA027684 BGIOSGA017037 BGIOSGA002704 BGIOSGA030271
BGIOSGA023869 BGIOSGA016920 BGIOSGA012159 BGIOSGA017091 BGIOSGA007776 BGIOSGA029172 BGIOSGA034666 BGIOSGA008084 BGIOSGA024954 BGIOSGA002661 BGIOSGA032623 BGIOSGA012303 BGIOSGA001041 BGIOSGA011661 BGIOSGA027212 BGIOSGA035079 BGIOSGA006408 BGIOSGA010645 BGIOSGA029107 BGIOSGA016700 BGIOSGA023934 BGIOSGA038117 BGIOSGA030451 BGIOSGA026648 BGIOSGA000093
BGIOSGA032848 BGIOSGA011913 BGIOSGA025476 BGIOSGA026181 BGIOSGA022235 BGIOSGA018332 BGIOSGA029618 BGIOSGA008073 BGIOSGA030282 BGIOSGA006836 BGIOSGA007243 BGIOSGA007674 BGIOSGA004651 BGIOSGA020236 BGIOSGA037058 BGIOSGA001814 BGIOSGA015718 BGIOSGA037605 BGIOSGA027602 BGIOSGA002555 BGIOSGA025413 BGIOSGA034972 BGIOSGA005722 BGIOSGA021079 BGIOSGA005996
BGIOSGA024213 BGIOSGA030804 BGIOSGA005359 BGIOSGA020111 BGIOSGA012652 BGIOSGA006090 BGIOSGA015684 BGIOSGA000018 BGIOSGA037388 BGIOSGA012579 BGIOSGA017813 BGIOSGA024849 BGIOSGA001657 BGIOSGA005444 BGIOSGA011630 BGIOSGA034621 BGIOSGA019161 BGIOSGA014119 BGIOSGA028521 BGIOSGA035412 BGIOSGA022109 BGIOSGA013491 BGIOSGA017443 BGIOSGA040477 BGIOSGA006440
BGIOSGA027006 BGIOSGA032254 BGIOSGA004519 BGIOSGA026063 BGIOSGA014561 BGIOSGA038232 BGIOSGA019296 BGIOSGA019397 BGIOSGA031848 BGIOSGA020480 BGIOSGA009668 BGIOSGA018005 BGIOSGA022955 BGIOSGA026925 BGIOSGA029251 BGIOSGA022508 BGIOSGA018081 BGIOSGA026001 BGIOSGA028587 BGIOSGA017563 BGIOSGA015036 BGIOSGA036861 BGIOSGA030781 BGIOSGA031138 BGIOSGA011302
BGIOSGA028867 BGIOSGA026026 BGIOSGA013988 BGIOSGA019671 BGIOSGA008426 BGIOSGA029176 BGIOSGA006328 BGIOSGA005073 BGIOSGA016676 BGIOSGA020574 BGIOSGA018700 BGIOSGA026882 BGIOSGA028878 BGIOSGA027549 BGIOSGA010835 BGIOSGA027764 BGIOSGA032381 BGIOSGA012494 BGIOSGA032990 BGIOSGA010212 BGIOSGA018291 BGIOSGA006868 BGIOSGA000277 BGIOSGA029708 BGIOSGA025075
BGIOSGA017924 BGIOSGA009786 BGIOSGA037674 BGIOSGA023438 BGIOSGA002527 BGIOSGA016408 BGIOSGA002676 BGIOSGA033155 BGIOSGA002209 BGIOSGA020006 BGIOSGA021560 BGIOSGA035899 BGIOSGA034120 BGIOSGA019242 BGIOSGA016368 BGIOSGA021715 BGIOSGA018783 BGIOSGA037849 BGIOSGA001004 BGIOSGA003899 BGIOSGA024670 BGIOSGA023378 BGIOSGA003056 BGIOSGA002927 BGIOSGA027300
BGIOSGA006958 BGIOSGA020972 BGIOSGA030790 BGIOSGA001088 BGIOSGA023764 BGIOSGA017718 BGIOSGA029656 BGIOSGA036388 BGIOSGA035388 BGIOSGA030358 BGIOSGA016041 BGIOSGA010529 BGIOSGA002902 BGIOSGA005585 BGIOSGA003334 BGIOSGA008402 BGIOSGA006701 BGIOSGA013523 BGIOSGA033182 BGIOSGA003039 BGIOSGA034391 BGIOSGA005228 BGIOSGA001818 BGIOSGA010679 BGIOSGA022116
BGIOSGA009986 BGIOSGA000958 BGIOSGA034757 BGIOSGA003288 BGIOSGA023460 BGIOSGA036033 BGIOSGA007750 BGIOSGA031876 BGIOSGA008838 BGIOSGA033312 BGIOSGA006306 BGIOSGA027231 BGIOSGA017838 BGIOSGA017701 BGIOSGA004554 BGIOSGA028727 BGIOSGA033192 BGIOSGA008405 BGIOSGA002881 BGIOSGA010413 BGIOSGA002523 BGIOSGA004889 BGIOSGA027734 BGIOSGA030392 BGIOSGA009866
BGIOSGA037023 BGIOSGA036336 BGIOSGA013087 BGIOSGA022904 BGIOSGA016289 BGIOSGA001119 BGIOSGA010772 BGIOSGA004439 BGIOSGA037978 BGIOSGA037785 BGIOSGA032198 BGIOSGA033796 BGIOSGA029494 BGIOSGA017380 BGIOSGA026687 BGIOSGA008290 BGIOSGA036756 BGIOSGA004912 BGIOSGA028828 BGIOSGA035108 BGIOSGA036023 BGIOSGA037856 BGIOSGA013745 BGIOSGA026568 BGIOSGA012359
BGIOSGA012538 BGIOSGA017538 BGIOSGA010486 BGIOSGA018242 BGIOSGA035510 BGIOSGA023592 BGIOSGA007391 BGIOSGA007283 BGIOSGA006253 BGIOSGA032480 BGIOSGA001926 BGIOSGA013548 BGIOSGA027402 BGIOSGA031490 BGIOSGA035538 BGIOSGA007783 BGIOSGA011213 BGIOSGA031208 BGIOSGA014189 BGIOSGA012912 BGIOSGA011002 BGIOSGA002762 BGIOSGA005214 BGIOSGA004629 BGIOSGA025496
BGIOSGA003684 BGIOSGA007084 BGIOSGA011836 BGIOSGA003372 BGIOSGA023379 BGIOSGA008710 BGIOSGA033819 BGIOSGA025658 BGIOSGA020201 BGIOSGA011451 BGIOSGA017363 BGIOSGA016596 BGIOSGA036531 BGIOSGA034203 BGIOSGA005550 BGIOSGA000444 BGIOSGA017659 BGIOSGA016748 BGIOSGA014223 BGIOSGA005436 BGIOSGA007504 BGIOSGA006439 BGIOSGA036606 BGIOSGA020463 BGIOSGA008416
BGIOSGA005781 BGIOSGA010107 BGIOSGA040489 BGIOSGA008692 BGIOSGA024006 BGIOSGA006735 BGIOSGA009961 BGIOSGA010547 BGIOSGA034796 BGIOSGA019275 BGIOSGA003670 BGIOSGA027856 BGIOSGA020813 BGIOSGA037028 BGIOSGA024284 BGIOSGA008047 BGIOSGA016358 BGIOSGA029266 BGIOSGA026917 BGIOSGA026422 BGIOSGA024397 BGIOSGA031995 BGIOSGA022329 BGIOSGA000329 BGIOSGA014003
BGIOSGA030982 BGIOSGA032207 BGIOSGA037473 BGIOSGA014347 BGIOSGA004257 BGIOSGA026607 BGIOSGA013421 BGIOSGA033741 BGIOSGA036004 BGIOSGA027424 BGIOSGA023202 BGIOSGA008294 BGIOSGA003973 BGIOSGA006213 BGIOSGA030799 BGIOSGA033502 BGIOSGA012863 BGIOSGA001687 BGIOSGA023949 BGIOSGA019722 BGIOSGA021785 BGIOSGA012625 BGIOSGA019643 BGIOSGA020147 BGIOSGA003724
BGIOSGA011118 BGIOSGA036389 BGIOSGA019795 BGIOSGA030159 BGIOSGA029099 BGIOSGA013579 BGIOSGA010414 BGIOSGA032221 BGIOSGA031654 BGIOSGA036217 BGIOSGA008392 BGIOSGA007328 BGIOSGA001822 BGIOSGA022035 BGIOSGA007259 BGIOSGA018130 BGIOSGA032885 BGIOSGA007161 BGIOSGA011709 BGIOSGA026812 BGIOSGA025687 BGIOSGA014065 BGIOSGA005089 BGIOSGA001412 BGIOSGA004703
BGIOSGA028783 BGIOSGA007792 BGIOSGA001855 BGIOSGA028235 BGIOSGA022937 BGIOSGA000492 BGIOSGA032687 BGIOSGA020535 BGIOSGA029559 BGIOSGA008451 BGIOSGA029362 BGIOSGA036092 BGIOSGA010186 BGIOSGA002289 BGIOSGA031229 BGIOSGA002350 BGIOSGA031632 BGIOSGA008582 BGIOSGA012594 BGIOSGA023420 BGIOSGA038167 BGIOSGA023597 BGIOSGA008815 BGIOSGA019472 BGIOSGA012636
BGIOSGA013338 BGIOSGA007538 BGIOSGA003634 BGIOSGA032577 BGIOSGA001472 BGIOSGA029358 BGIOSGA009879 BGIOSGA008036 BGIOSGA032575 BGIOSGA007597 BGIOSGA019592 BGIOSGA032787 BGIOSGA031480 BGIOSGA002005 BGIOSGA040470 BGIOSGA010905 BGIOSGA020772 BGIOSGA035234 BGIOSGA010878 BGIOSGA029803 BGIOSGA003841 BGIOSGA005008 BGIOSGA038013 BGIOSGA022266 BGIOSGA000622
BGIOSGA033250 BGIOSGA030805 BGIOSGA016638 BGIOSGA013189 BGIOSGA026681 BGIOSGA023482 BGIOSGA011933 BGIOSGA035136 BGIOSGA012540 BGIOSGA028450 BGIOSGA002205 BGIOSGA031779 BGIOSGA028859 BGIOSGA040714 BGIOSGA019026 BGIOSGA023104 BGIOSGA015391 BGIOSGA012363 BGIOSGA040511 BGIOSGA010136 BGIOSGA030514 BGIOSGA016883 BGIOSGA021312 BGIOSGA000207 BGIOSGA006341
BGIOSGA037025 BGIOSGA017894 BGIOSGA007619 BGIOSGA027317 BGIOSGA016119 BGIOSGA014888 BGIOSGA014307 BGIOSGA004980 BGIOSGA019880 BGIOSGA032958 BGIOSGA014093 BGIOSGA040614 BGIOSGA007867 BGIOSGA006363 BGIOSGA018101 BGIOSGA020029 BGIOSGA027815 BGIOSGA031075 BGIOSGA031324 BGIOSGA009975 BGIOSGA001542 BGIOSGA000015 BGIOSGA022101 BGIOSGA035741 BGIOSGA021039
BGIOSGA014944 BGIOSGA025967 BGIOSGA032388 BGIOSGA029698 BGIOSGA029671 BGIOSGA036455 BGIOSGA026826 BGIOSGA000426 BGIOSGA032969 BGIOSGA013512 BGIOSGA000031 BGIOSGA015421 BGIOSGA004364 BGIOSGA006333 BGIOSGA027644 BGIOSGA011829 BGIOSGA025714 BGIOSGA025761 BGIOSGA004831 BGIOSGA024273 BGIOSGA028575 BGIOSGA033606 BGIOSGA016780 BGIOSGA031052 BGIOSGA022557
BGIOSGA002157 BGIOSGA028768 BGIOSGA021546 BGIOSGA001232 BGIOSGA013864 BGIOSGA033285 BGIOSGA037117 BGIOSGA033218 BGIOSGA011948 BGIOSGA000366 BGIOSGA015394 BGIOSGA025670 BGIOSGA007178 BGIOSGA005365 BGIOSGA012360 BGIOSGA022856 BGIOSGA008653 BGIOSGA026162 BGIOSGA030854 BGIOSGA020430 BGIOSGA031130 BGIOSGA002319 BGIOSGA018112 BGIOSGA001314 BGIOSGA014377
BGIOSGA026789 BGIOSGA034590 BGIOSGA030896 BGIOSGA001956 BGIOSGA010680 BGIOSGA007309 BGIOSGA020373 BGIOSGA040556 BGIOSGA001237 BGIOSGA029491 BGIOSGA014991 BGIOSGA000480 BGIOSGA013514 BGIOSGA003132 BGIOSGA000799 BGIOSGA034837 BGIOSGA013356 BGIOSGA016757 BGIOSGA013230 BGIOSGA009351 BGIOSGA002908 BGIOSGA029771 BGIOSGA012673 BGIOSGA011434 BGIOSGA029635
BGIOSGA010954 BGIOSGA016912 BGIOSGA002590 BGIOSGA027214 BGIOSGA023611 BGIOSGA034447 BGIOSGA006859 BGIOSGA014149 BGIOSGA029643 BGIOSGA001640 BGIOSGA008276 BGIOSGA030752 BGIOSGA028209 BGIOSGA010971 BGIOSGA030878 BGIOSGA031547 BGIOSGA000261 BGIOSGA037758 BGIOSGA026411 BGIOSGA033558 BGIOSGA011840 BGIOSGA029301 BGIOSGA031076 BGIOSGA032195 BGIOSGA035886
BGIOSGA034153 BGIOSGA001325 BGIOSGA008633 BGIOSGA012969 BGIOSGA027019 BGIOSGA006377 BGIOSGA012480 BGIOSGA033102 BGIOSGA018421 BGIOSGA029595 BGIOSGA026020 BGIOSGA007882 BGIOSGA034269 BGIOSGA032709 BGIOSGA021774 BGIOSGA027379 BGIOSGA009257 BGIOSGA034321 BGIOSGA032204 BGIOSGA037621 BGIOSGA028994 BGIOSGA037684 BGIOSGA000251 BGIOSGA011224 BGIOSGA030871
BGIOSGA017963 BGIOSGA027623 BGIOSGA003032 BGIOSGA036771 BGIOSGA014821 BGIOSGA022655 BGIOSGA027689 BGIOSGA019194 BGIOSGA002109 BGIOSGA005867 BGIOSGA028891 BGIOSGA005294 BGIOSGA010001 BGIOSGA004776 BGIOSGA000854 BGIOSGA037030 BGIOSGA038237 BGIOSGA009236 BGIOSGA022017 BGIOSGA003414 BGIOSGA013602 BGIOSGA002970 BGIOSGA007426 BGIOSGA023657 BGIOSGA036524
BGIOSGA026521 BGIOSGA027392 BGIOSGA040542 BGIOSGA028121 BGIOSGA038139 BGIOSGA021779 BGIOSGA024434 BGIOSGA011966 BGIOSGA037191 BGIOSGA031689 BGIOSGA037919 BGIOSGA022861 BGIOSGA034878 BGIOSGA009513 BGIOSGA028020 BGIOSGA034191 BGIOSGA009006 BGIOSGA013381 BGIOSGA000237 BGIOSGA022002 BGIOSGA022176 BGIOSGA034992 BGIOSGA024971 BGIOSGA033488 BGIOSGA009841
BGIOSGA016355 BGIOSGA011713 BGIOSGA022056 BGIOSGA006483 BGIOSGA031217 BGIOSGA026604 BGIOSGA017889 BGIOSGA009422 BGIOSGA003423 BGIOSGA010368 BGIOSGA010804 BGIOSGA011317 BGIOSGA039617 BGIOSGA004695 BGIOSGA000275 BGIOSGA021475 BGIOSGA031997 BGIOSGA032134 BGIOSGA026937 BGIOSGA007125 BGIOSGA014345 BGIOSGA025091 BGIOSGA015725 BGIOSGA022143 BGIOSGA032631
BGIOSGA022953 BGIOSGA024540 BGIOSGA024644 BGIOSGA013404 BGIOSGA023947 BGIOSGA000804 BGIOSGA025244 BGIOSGA037568 BGIOSGA017606 BGIOSGA025054 BGIOSGA012208 BGIOSGA032907 BGIOSGA036667 BGIOSGA008628 BGIOSGA013569 BGIOSGA008246 BGIOSGA019930 BGIOSGA006574 BGIOSGA018978 BGIOSGA035186 BGIOSGA005981 BGIOSGA022773 BGIOSGA027889 BGIOSGA028804 BGIOSGA019075
BGIOSGA019211 BGIOSGA024150 BGIOSGA000486 BGIOSGA004650 BGIOSGA012445 BGIOSGA030075 BGIOSGA019658 BGIOSGA005881 BGIOSGA009822 BGIOSGA005312 BGIOSGA018575 BGIOSGA014034 BGIOSGA015591 BGIOSGA029749 BGIOSGA035246 BGIOSGA004522 BGIOSGA037383 BGIOSGA030462 BGIOSGA017658 BGIOSGA032733 BGIOSGA034632 BGIOSGA008385 BGIOSGA011734 BGIOSGA004790 BGIOSGA033547
BGIOSGA013916 BGIOSGA038715 BGIOSGA009417 BGIOSGA037960 BGIOSGA016174 BGIOSGA018779 BGIOSGA030386 BGIOSGA037029 BGIOSGA001852 BGIOSGA017853 BGIOSGA038340 BGIOSGA040481 BGIOSGA006587 BGIOSGA030433 BGIOSGA010792 BGIOSGA018633 BGIOSGA023742 BGIOSGA027686 BGIOSGA026952 BGIOSGA002208 BGIOSGA004325 BGIOSGA033911 BGIOSGA032434 BGIOSGA015276 BGIOSGA003127
BGIOSGA006135 BGIOSGA013212 BGIOSGA003208 BGIOSGA009437 BGIOSGA018006 BGIOSGA015744 BGIOSGA008560 BGIOSGA009076 BGIOSGA002360 BGIOSGA002294 BGIOSGA005391 BGIOSGA011879 BGIOSGA022362 BGIOSGA025917 BGIOSGA026913 BGIOSGA003561 BGIOSGA004384 BGIOSGA007385 BGIOSGA033646 BGIOSGA026399 BGIOSGA024851 BGIOSGA005829 BGIOSGA035467 BGIOSGA008219 BGIOSGA013958
BGIOSGA010127 BGIOSGA023624 BGIOSGA010184 BGIOSGA002831 BGIOSGA005281 BGIOSGA025576 BGIOSGA012003 BGIOSGA030109 BGIOSGA033957 BGIOSGA004587 BGIOSGA003925 BGIOSGA014201 BGIOSGA021159 BGIOSGA006261 BGIOSGA010883 BGIOSGA003474 BGIOSGA023892 BGIOSGA028031 BGIOSGA011634 BGIOSGA001878 BGIOSGA003321 BGIOSGA037158 BGIOSGA006745 BGIOSGA006971 BGIOSGA000606
BGIOSGA034761 BGIOSGA026365 BGIOSGA001615 BGIOSGA035875 BGIOSGA031958 BGIOSGA021971 BGIOSGA029188 BGIOSGA028397 BGIOSGA009198 BGIOSGA012567 BGIOSGA013002 BGIOSGA007203 BGIOSGA013865 BGIOSGA036892 BGIOSGA005533 BGIOSGA009050 BGIOSGA003353 BGIOSGA031691 BGIOSGA026608 BGIOSGA004460 BGIOSGA028176 BGIOSGA037650 BGIOSGA018981 BGIOSGA000653 BGIOSGA020996
BGIOSGA008259 BGIOSGA000142 BGIOSGA002452 BGIOSGA012122 BGIOSGA037180 BGIOSGA000208 BGIOSGA016853 BGIOSGA019807 BGIOSGA009917 BGIOSGA031756 BGIOSGA021509 BGIOSGA026643 BGIOSGA035440 BGIOSGA023865 BGIOSGA035896 BGIOSGA015217 BGIOSGA034667 BGIOSGA030798 BGIOSGA008443 BGIOSGA034931 BGIOSGA010258 BGIOSGA036754 BGIOSGA025504 BGIOSGA018618 BGIOSGA006970
BGIOSGA016576 BGIOSGA014881 BGIOSGA031568 BGIOSGA037093 BGIOSGA006423 BGIOSGA026606 BGIOSGA009883 BGIOSGA012454 BGIOSGA032472 BGIOSGA018946 BGIOSGA030357 BGIOSGA007334 BGIOSGA018813 BGIOSGA015622 BGIOSGA015087 BGIOSGA017923 BGIOSGA025584 BGIOSGA031246 BGIOSGA020502 BGIOSGA023247 BGIOSGA013018 BGIOSGA013066 BGIOSGA003103 BGIOSGA034419 BGIOSGA012414
BGIOSGA030235 BGIOSGA002718 BGIOSGA008455 BGIOSGA010370 BGIOSGA004019 BGIOSGA033179 BGIOSGA019303 BGIOSGA030950 BGIOSGA028454 BGIOSGA031430 BGIOSGA019015 BGIOSGA004467 BGIOSGA026672 BGIOSGA010998 BGIOSGA004066 BGIOSGA030064 BGIOSGA004708 BGIOSGA025390 BGIOSGA021440 BGIOSGA013992 BGIOSGA027874 BGIOSGA004574 BGIOSGA019594 BGIOSGA034767 BGIOSGA004299
BGIOSGA022246 BGIOSGA023255 BGIOSGA026783 BGIOSGA028431 BGIOSGA009155 BGIOSGA025417 BGIOSGA006061 BGIOSGA015953 BGIOSGA031901 BGIOSGA033857 BGIOSGA011676 BGIOSGA027490 BGIOSGA026790 BGIOSGA036381 BGIOSGA024325 BGIOSGA030242 BGIOSGA000052 BGIOSGA009328 BGIOSGA006019 BGIOSGA013449 BGIOSGA006489 BGIOSGA016599 BGIOSGA023530 BGIOSGA020368 BGIOSGA024496
BGIOSGA017153 BGIOSGA002611 BGIOSGA015373 BGIOSGA023965 BGIOSGA028395 BGIOSGA002269 BGIOSGA025013 BGIOSGA001774 BGIOSGA013660 BGIOSGA027976 BGIOSGA025233 BGIOSGA038662 BGIOSGA029813 BGIOSGA010710 BGIOSGA003574 BGIOSGA014603 BGIOSGA009407 BGIOSGA037111 BGIOSGA021428 BGIOSGA021742 BGIOSGA023432 BGIOSGA018025 BGIOSGA017510 BGIOSGA016237 BGIOSGA018848
BGIOSGA016431 BGIOSGA024603 BGIOSGA029764 BGIOSGA009854 BGIOSGA031900 BGIOSGA007253 BGIOSGA030277 BGIOSGA035622 BGIOSGA025951 BGIOSGA032901 BGIOSGA024577 BGIOSGA034004 BGIOSGA034599 BGIOSGA028707 BGIOSGA010494 BGIOSGA016926 BGIOSGA019225 BGIOSGA036852 BGIOSGA033162 BGIOSGA020310 BGIOSGA015483 BGIOSGA028064 BGIOSGA010801 BGIOSGA008940 BGIOSGA021892
BGIOSGA010854 BGIOSGA035757 BGIOSGA020459 BGIOSGA001901 BGIOSGA007701 BGIOSGA040633 BGIOSGA020951 BGIOSGA035488 BGIOSGA035776 BGIOSGA037286 BGIOSGA022913 BGIOSGA020255 BGIOSGA002797 BGIOSGA025221 BGIOSGA036837 BGIOSGA016124 BGIOSGA008580 BGIOSGA005325 BGIOSGA005771 BGIOSGA021184 BGIOSGA034462 BGIOSGA027035 BGIOSGA015915 BGIOSGA011225 BGIOSGA002054
BGIOSGA012896 BGIOSGA007883 BGIOSGA016010 BGIOSGA028339 BGIOSGA011621 BGIOSGA006184 BGIOSGA022284 BGIOSGA035855 BGIOSGA000012 BGIOSGA002748 BGIOSGA008519 BGIOSGA020287 BGIOSGA011193 BGIOSGA024914 BGIOSGA035627 BGIOSGA019042 BGIOSGA031230 BGIOSGA006897 BGIOSGA020644 BGIOSGA037340 BGIOSGA027301 BGIOSGA009882 BGIOSGA034808 BGIOSGA020037 BGIOSGA011063
BGIOSGA026619 BGIOSGA032862 BGIOSGA025939 BGIOSGA025988 BGIOSGA033414 BGIOSGA014080 BGIOSGA003207 BGIOSGA012471 BGIOSGA018538 BGIOSGA027222 BGIOSGA026069 BGIOSGA037259 BGIOSGA019851 BGIOSGA037505 BGIOSGA009910 BGIOSGA010467 BGIOSGA025410 BGIOSGA009235 BGIOSGA009379 BGIOSGA004968 BGIOSGA011732 BGIOSGA020376 BGIOSGA031156 BGIOSGA027570 BGIOSGA007352
BGIOSGA003668 BGIOSGA033730 BGIOSGA013617 BGIOSGA010391 BGIOSGA003601 BGIOSGA028137 BGIOSGA017616 BGIOSGA035080 BGIOSGA006914 BGIOSGA029388 BGIOSGA016657 BGIOSGA012009 BGIOSGA007579 BGIOSGA004990 BGIOSGA003629 BGIOSGA000006 BGIOSGA023814 BGIOSGA010927 BGIOSGA028553 BGIOSGA000011 BGIOSGA014365 BGIOSGA009394 BGIOSGA032060 BGIOSGA000245 BGIOSGA007668
BGIOSGA025139 BGIOSGA000880 BGIOSGA000311 BGIOSGA001051 BGIOSGA003626 BGIOSGA034065 BGIOSGA008630 BGIOSGA036386 BGIOSGA027752 BGIOSGA033011 BGIOSGA037855 BGIOSGA007037 BGIOSGA019038 BGIOSGA023683 BGIOSGA028311 BGIOSGA028447 BGIOSGA027585 BGIOSGA035906 BGIOSGA000597 BGIOSGA004977 BGIOSGA023423 BGIOSGA025416 BGIOSGA028729 BGIOSGA010656 BGIOSGA012882
